Organism: Magnetospirillum molischianum DSM 120. Proteins placed by automatic annotation (unreviewed entries).

Member: apolipoprotein N-acyltransferase (EC 2.3.1.269). Genes: lnt (PHAMO_280027, H8FT05)
  N-terminal S-1,2-diacyl-sn-glyceryl-L-cysteinyl-[lipoprotein] + a glycerophospholipid = N-acyl-S-1,2-diacyl-sn-glyceryl-L-cysteinyl-[lipoprotein] + a 2-acyl-sn-glycero-3-phospholipid + H(+) [RHEA:48228]

Pathway: lipoprotein biosynthesis (N-acyl transfer) (protein modification) in Magnetospirillum molischianum DSM 120.
